Pyridoxal phosphate biosynthesis in Klebsiella aerogenes KCTC 2190

Genome GCF_000215745.1 (Gammaproteobacteria); 6 of 8 orthologous groups present.

- PdxB, 4-phosphoerythronate dehydrogenase (COG1052; EC 1.1.1.290): EAE_RS06135 (WP_015369217.1, 323 aa), EAE_RS20835 (WP_015705620.1, 329 aa)
- dxs, Deoxyxylulose-5-phosphate synthase (COG1154; EC 2.2.1.7): EAE_RS12795 (WP_015367989.1, 620 aa)
- pdxA, 4-hydroxy-L-threonine phosphate dehydrogenase PdxA (COG1995; EC 1.1.1.262): EAE_RS11245 (WP_015704373.1, 326 aa), EAE_RS18890 (WP_015705322.1, 328 aa)
- pdxJ, Pyridoxine 5'-phosphate synthase PdxJ (COG0854; EC 2.6.99.2): EAE_RS00925 (WP_015370292.1, 243 aa)
- pdxK, Pyridoxal/pyridoxine/pyridoxamine kinase (COG2240; EC 2.7.1.35): EAE_RS00405 (WP_015703132.1, 287 aa), EAE_RS18215 (WP_015366860.1, 286 aa)
- pdxH, Pyridoxine/pyridoxamine 5'-phosphate oxidase (COG0259; EC 1.4.3.5): EAE_RS18205 (WP_015705227.1, 218 aa)
Not found in this genome: SNZ1 (COG0214), SNZ2 (COG0311)
